Pathway: Pentose and glucuronate interconversions - Pogoniulus pusillus (red-fronted tinkerbird)
KEGG pathway ppus00040
Organism: Pogoniulus pusillus (red-fronted tinkerbird) (Eukaryotes > Animals > Birds > other Telluraves)
Projected from a reference pathway through KEGG orthologs, so not all of it need apply to this organism.
Only part of this genome's gene assignments is listed here.
Class: Metabolism > Carbohydrate metabolism

Glucuronate pathway (uronate pathway) (module M00014, complete in this genome):
(1) UDP-glucose <=> UDP-glucuronate. UDP-glucose + H2O + 2 NAD+ <=> UDP-glucuronate + 2 NADH + 2 H+ (R00286, EC 1.1.1.22). Catalysed by UDPglucose 6-dehydrogenase: UGDH (135178314).
(2) UDP-glucuronate <=> beta-D-Glucuronoside. Reaction R01383.
(3) beta-D-Glucuronoside => D-Glucuronate. H2O + beta-D-Glucuronoside <=> D-Glucuronate + Alcohol (R01478, EC 3.2.1.31). Catalysed by beta-glucuronidase: GUSB (135187242); klotho: KL (135188486).
(4) D-Glucuronate <=> L-Gulonate. L-Gulonate + NADP+ <=> D-Glucuronate + NADPH + H+ (R01481, EC 1.1.1.2). Catalysed by alcohol dehydrogenase (NADP+): AKR1A1 (135177540).
(5) L-Gulonate <=> 3-Dehydro-L-gulonate. L-Gulonate + NAD+ <=> 3-Dehydro-L-gulonate + NADH + H+ (R02640, EC 1.1.1.45). Catalysed by L-gulonate 3-dehydrogenase: CRYL1 (135190323).
(6) 3-Dehydro-L-gulonate <=> L-Xylulose. Reaction R01905.
(7) L-Xylulose <=> Xylitol. Xylitol + NADP+ <=> L-Xylulose + NADPH + H+ (R01904, EC 1.1.1.10). Catalysed by L-xylulose reductase: DCXR (135179263).
(8) Xylitol <=> D-Xylulose. Xylitol + NAD+ <=> D-Xylulose + NADH + H+ (R01896, EC 1.1.1.14). Catalysed by L-iditol 2-dehydrogenase: SORD (135182755).
(9) D-Xylulose <=> D-Xylulose 5-phosphate. ATP + D-Xylulose <=> ADP + D-Xylulose 5-phosphate (R01639, EC 2.7.1.17). Catalysed by xylulokinase: XYLB (135185754).

Further reactions:
- D-Glucose 1-phosphate => UDP-glucose. UTP + D-Glucose 1-phosphate <=> Diphosphate + UDP-glucose (R00289, EC 2.7.7.9). Catalysed by UTP--glucose-1-phosphate uridylyltransferase: UGP2 (135176880).
- D-Ribulose 5-phosphate <=> D-Xylulose 5-phosphate (R01529, EC 5.1.3.1). Catalysed by ribulose-phosphate 3-epimerase: RPE (135186278).
- D-Ribulose <=> D-Ribulose 5-phosphate. ATP + D-Ribulose <=> ADP + D-Ribulose 5-phosphate (R01526, EC 2.7.1.47). Catalysed by D-ribulokinase: FGGY (135177261).
- D-Ribitol 5-phosphate <=> CDP-ribitol. CTP + D-Ribitol 5-phosphate <=> Diphosphate + CDP-ribitol (R02921, EC 2.7.7.40). Catalysed by D-ribitol-5-phosphate cytidylyltransferase: CRPPA (135187881).

Modules complete in this genome:
- Ascorbate biosynthesis, animals, glucose-1P => ascorbate (M00129)
- Glucuronate pathway (uronate pathway) (M00014)
